7,8-dihydroneopterin triphosphate biosynthesis in Tumebacillus avium

Class: Cofactor biosynthesis. Proteins placed by automatic annotation (unreviewed entries).

Sub-pathway: 7,8-dihydroneopterin triphosphate from GTP
Step 1 of 1: GTP cyclohydrolase I (EC 3.5.4.16). Genes: folE (CBW65_20430, A0A1Y0IR55)
  GTP + H2O = 7,8-dihydroneopterin 3'-triphosphate + formate + H(+) [RHEA:17473]
